NAD(+) biosynthesis in Agathobacter rectalis ATCC 33656

Class: Cofactor biosynthesis. Proteins placed by automatic annotation (unreviewed entries).

Sub-pathway: iminoaspartate from L-aspartate (oxidase route)
Step 1 of 1: L-aspartate oxidase (EC 1.4.3.16). Genes: EUBREC_1034 (C4ZGJ9)
  L-aspartate + O2 = iminosuccinate + H2O2 [RHEA:25876]

Sub-pathway: nicotinate D-ribonucleotide from nicotinate
Step 1 of 1: nicotinate phosphoribosyltransferase (EC 6.3.4.21). Genes: pncB (EUBREC_1519, C4Z951), pncB (EUBREC_2406, C4ZF16)
  5-phospho-alpha-D-ribose 1-diphosphate + nicotinate + ATP + H2O = nicotinate beta-D-ribonucleotide + ADP + phosphate + diphosphate [RHEA:36163]

Sub-pathway: nicotinate D-ribonucleotide from quinolinate
Step 1 of 1: nicotinate-nucleotide diphosphorylase (carboxylating) (EC 2.4.2.19). Genes: EUBREC_1035 (C4ZGK0)
  nicotinate beta-D-ribonucleotide + CO2 + diphosphate = quinolinate + 5-phospho-alpha-D-ribose 1-diphosphate + 2 H(+) [RHEA:12733]

Sub-pathway: deamido-NAD(+) from nicotinate D-ribonucleotide
Step 1 of 1: nicotinate-nucleotide adenylyltransferase (EC 2.7.7.18). Genes: nadD (EUBREC_1698, C4ZA01)
  nicotinate beta-D-ribonucleotide + ATP + H(+) = deamido-NAD(+) + diphosphate [RHEA:22860]

Sub-pathway: NAD(+) from deamido-NAD(+) (L-Gln route)
Step 1 of 1: NAD(+) synthase (glutamine-hydrolyzing) (EC 6.3.5.1). Genes: nadE (EUBREC_1358, C4Z8A0), nadE (EUBREC_2405, C4ZF15)
  deamido-NAD(+) + L-glutamine + ATP + H2O = L-glutamate + AMP + diphosphate + NAD(+) + H(+) [RHEA:24384]

Not placed at a step:
Other members. Genes: EUBREC_1033 (C4ZGJ8)
